A KEGG organism pathway
Organism: Streptomyces cavourensis (Prokaryotes > Bacteria > Actinomycetota > Streptomyces)
Derived from the reference map by orthology, which does not show that the pathway is active here.

[Reactions]
L-Tryptophan => L-Formylkynurenine. L-Tryptophan + Oxygen <=> L-Formylkynurenine (R00678, EC 1.13.11.11). Catalysed by tryptophan 2,3-dioxygenase: CVT27_13225, CVT27_14935.
3-Hydroxy-L-kynurenine => 3-Hydroxyanthranilate. 3-Hydroxy-L-kynurenine + H2O <=> 3-Hydroxyanthranilate + L-Alanine (R02668, EC 3.7.1.3). Catalysed by kynureninase: kynU (CVT27_14930).
5-Hydroxy-L-tryptophan => Serotonin. 5-Hydroxy-L-tryptophan <=> Serotonin + CO2 (R02701, EC 4.1.1.28). Catalysed by aromatic-L-amino-acid/L-tryptophan decarboxylase: CVT27_13230.
L-Tryptophan => Tryptamine. L-Tryptophan <=> Tryptamine + CO2 (R00685, EC 4.1.1.105, 4.1.1.28). Catalysed by aromatic-L-amino-acid/L-tryptophan decarboxylase: CVT27_13230.
3-Hydroxyanthranilate => Cinnavalininate. 2 3-Hydroxyanthranilate + 4 Oxygen <=> Cinnavalininate + 2 Superoxide + 2 Hydrogen peroxide + 2 H+ (R02670, EC 1.11.1.21, 1.11.1.6). Catalysed by catalase: CVT27_01445, CVT27_23175, CVT27_25095, CVT27_28155; catalase-peroxidase: katG (CVT27_02755).
Indole-3-acetaldehyde => Indole-3-acetate. Indole-3-acetaldehyde + NAD+ + H2O <=> Indole-3-acetate + NADH + H+ (R02678, EC 1.2.1.3). Catalysed by aldehyde dehydrogenase (NAD+): CVT27_03880, CVT27_05155, CVT27_08395, CVT27_09785, CVT27_14080, CVT27_21740.
(Indol-3-yl)acetamide => Indole-3-acetate. (Indol-3-yl)acetamide + H2O <=> Indole-3-acetate + Ammonia (R03096, EC 3.5.1.4). Catalysed by amidase: CVT27_28695.
L-Formylkynurenine => Formylanthranilate. L-Formylkynurenine + H2O <=> Formylanthranilate + L-Alanine (R03936, EC 3.7.1.3). Catalysed by kynureninase: kynU.
L-Kynurenine => Anthranilate. L-Kynurenine + H2O <=> Anthranilate + L-Alanine (R00987, EC 3.7.1.3). Catalysed by kynureninase: kynU.
3-Hydroxykynurenamine => 4,8-Dihydroxyquinoline. 3-Hydroxykynurenamine + Oxygen <=> 4,8-Dihydroxyquinoline + Ammonia + Hydrogen peroxide (R04907, EC 1.4.3.4). Catalysed by monoamine oxidase: CVT27_09790.
2-Oxoadipate => Glutaryl-CoA. 2-Oxoadipate + CoA + NAD+ <=> Glutaryl-CoA + CO2 + NADH + H+ (R01933, EC 1.2.1.-). Catalysed by dihydrolipoyl dehydrogenase: lpdA (CVT27_07570).
Glutaryl-CoA => Crotonoyl-CoA. Glutaryl-CoA + Electron-transferring flavoprotein <=> Crotonoyl-CoA + Reduced electron-transferring flavoprotein + CO2 (R02488, EC 1.3.8.6). Catalysed by glutaryl-CoA dehydrogenase: CVT27_05385.
Crotonoyl-CoA => (S)-3-Hydroxybutanoyl-CoA. (S)-3-Hydroxybutanoyl-CoA <=> Crotonoyl-CoA + H2O (R03026, EC 4.2.1.17). Catalysed by enoyl-CoA hydratase: CVT27_28730, CVT27_24365; 3-hydroxyacyl-CoA dehydrogenase / enoyl-CoA hydratase / 3-hydroxybutyryl-CoA epimerase: CVT27_29870.
(S)-3-Hydroxybutanoyl-CoA => Acetoacetyl-CoA. (S)-3-Hydroxybutanoyl-CoA + NAD+ <=> Acetoacetyl-CoA + NADH + H+ (R01975, EC 1.1.1.35). Catalysed by 3-hydroxyacyl-CoA dehydrogenase / enoyl-CoA hydratase / 3-hydroxybutyryl-CoA epimerase: CVT27_29870.
Acetoacetyl-CoA => Acetyl-CoA. 2 Acetyl-CoA <=> CoA + Acetoacetyl-CoA (R00238, EC 2.3.1.16, 2.3.1.9). Catalysed by acetyl-CoA C-acetyltransferase: CVT27_00480, CVT27_06740, CVT27_08430, CVT27_11960, CVT27_13300, CVT27_24085, CVT27_27855, CVT27_29865.
5-Hydroxykynurenine => 5-Hydroxykynurenamine. 5-Hydroxykynurenamine + CO2 <=> 5-Hydroxykynurenine (R04909, EC 4.1.1.28). Catalysed by aromatic-L-amino-acid/L-tryptophan decarboxylase: CVT27_13230.
5-Hydroxykynurenamine => 4,6-Dihydroxyquinoline. 5-Hydroxykynurenamine + H2O + Oxygen <=> 4,6-Dihydroxyquinoline + Ammonia + Hydrogen peroxide + H2O (R04908, EC 1.4.3.4). Catalysed by monoamine oxidase: CVT27_09790.
Serotonin => 5-Hydroxyindoleacetaldehyde. Serotonin + H2O + Oxygen <=> 5-Hydroxyindoleacetaldehyde + Ammonia + Hydrogen peroxide (R02908, EC 1.4.3.4). Catalysed by monoamine oxidase: CVT27_09790.
5-Hydroxyindoleacetaldehyde => 5-Hydroxyindoleacetate. 5-Hydroxyindoleacetaldehyde + NAD+ + H2O <=> 5-Hydroxyindoleacetate + H+ + NADH (R04903, EC 1.2.1.3). Catalysed by aldehyde dehydrogenase (NAD+): CVT27_03880, CVT27_05155, CVT27_08395, CVT27_09785, CVT27_14080, CVT27_21740.
Tryptamine => Indole-3-acetaldehyde. Tryptamine + H2O + Oxygen <=> Indole-3-acetaldehyde + Ammonia + Hydrogen peroxide (R02173, EC 1.4.3.4). Catalysed by monoamine oxidase: CVT27_09790.

[Compounds on the reference map, across all species]
Acetyl-CoA; L-Tryptophan; Anthranilate; 2-Oxoadipate; L-Kynurenine; Indolepyruvate; Acetoacetyl-CoA; Tryptamine; Indole; Glutaryl-CoA; 3-Hydroxyanthranilate; Indole-3-acetaldehyde; 5-Hydroxy-L-tryptophan; Serotonin; Crotonoyl-CoA; Indole-3-acetate; Indole-3-ethanol; N-Acetylserotonin; 7,8-Dihydroxykynurenate; (S)-3-Hydroxybutanoyl-CoA; 7,8-Dihydro-7,8-dihydroxykynurenate; 4-(2-Aminophenyl)-2,4-dioxobutanoate; Melatonin; 4-Hydroxy-2-quinolinecarboxylic acid; 2-Aminophenol; 2-Aminophenoxazin-3-one; N-Acetylisatin; 2-Aminomuconate; N-Acetylindoxyl; Xanthurenic acid; (Indol-3-yl)acetamide; L-Formylkynurenine; 2,3-Dihydroxyindole; Indole-3-acetaldehyde oxime; 3-Indoleacetonitrile; 3-Hydroxy-L-kynurenine; (Indol-3-yl)glycolaldehyde; gamma-Oxalocrotonate; 2-Formylaminobenzaldehyde; Quinolinate; 2-Aminomuconate semialdehyde; 2-Amino-3-carboxymuconate semialdehyde; 5-Hydroxyindoleacetaldehyde; 5-Hydroxyindoleacetate; 3-Hydroxykynurenamine; 4,8-Dihydroxyquinoline; 5-Hydroxykynurenamine; 4,6-Dihydroxyquinoline; Cinnavalininate; 5-(3'-Carboxy-3'-oxopropenyl)-4,6-dihydroxypicolinate; Formyl-N-acetyl-5-methoxykynurenamine; 6-Hydroxymelatonin; 3-Methylindolepyruvate; 4-(2-Amino-3-hydroxyphenyl)-2,4-dioxobutanoate; 5-Hydroxyindolepyruvate; Formyl-5-hydroxykynurenamine; 5-Hydroxy-N-formylkynurenine; 5-Hydroxykynurenine; 4-(2-Amino-5-hydroxyphenyl)-2,4-dioxobutanoate; Formylanthranilate; 5-(2'-Formylethyl)-4,6-dihydroxypicolinate; 5-(2'-Carboxyethyl)-4,6-dihydroxypicolinate; 5-(3'-Carboxy-3'-oxopropyl)-4,6-dihydroxypicolinate; Indoxyl; 5-Methoxytryptamine; 5-Methoxyindoleacetate; 6-Hydroxykynurenate; 8-Methoxykynurenate; 3-Methoxyanthranilate; 5-Hydroxyindoleacetylglycine; 3-Methyldioxyindole; 2-Formaminobenzoylacetate; Glucobrassicin; N-Methylserotonin; N-Methyltryptamine; Skatole; Picolinic acid; Indolylmethylthiohydroximate; Indolylmethyl-desulfoglucosinolate; S-(Indolylmethylthiohydroximoyl)-L-cysteine; N-Hydroxyl-tryptamine; (R)-(Indol-3-yl)lactate; 2-Oxoindole-3-acetate

Name of this pathway: Tryptophan metabolism - Streptomyces cavourensis
KEGG pathway scav00380
Class: Metabolism > Amino acid metabolism

[Related pathways]
Glycolysis / Gluconeogenesis; Benzoate degradation; Phenylalanine, tyrosine and tryptophan biosynthesis; Aminobenzoate degradation; Nicotinate and nicotinamide metabolism
